A KEGG organism pathway
Organism: Puma concolor (puma) (Eukaryotes > Animals > Mammals > Carnivora)
Genes are placed on KEGG's reference pathway by orthology. The organism may not use every step.

## Interactions and regulation (reference wiring, genes placed by orthology)
* Key: -> activation, -| inhibition, => induced expression, =| repressed expression, --- binding, -+- dissociation, ..> indirect effect, -/- lost interaction, ... state change.
* Calcitriol --- VDR
* VDR => SLC34A2/SLC34A1; TRPV6; S100G; ATP2B4 group (ATP2B4, ATP2B2, ATP2B1, ATP2B3); SLC8A3/SLC8A1
* Calcium cation --- S100G
* S100G -+- Calcium cation
* Copper --- 112857206 [MT1_2]
* 112857206 [MT1_2] --- Zinc cation
* SLC40A1 --- HEPHL1/HEPH
* Fe3+ --- TF/112850510 [TF]
* Copper --- ATOX1

## Genes
* HMOX1 (112863337): heme oxygenase 1 [K00510; EC 1.14.14.18]
* FTH1 (112852037): ferritin heavy chain [K00522; EC 1.16.3.1]
* FTHL18 (112871437): ferritin, heavy polypeptide-like 18 [K00522; EC 1.16.3.1]
* FXYD2 (112865974): sodium/potassium-transporting ATPase subunit gamma [K01538]
* ATP1A3 (112851334): sodium/potassium-transporting ATPase subunit alpha-3 [K01539; EC 7.2.2.13]
* 112851639: sodium/potassium-transporting ATPase subunit alpha-4-like [K01539; EC 7.2.2.13]
* ATP1A2 (112851640): sodium/potassium-transporting ATPase subunit alpha-2 [K01539; EC 7.2.2.13]
* ATP1A1 (112865028): sodium/potassium-transporting ATPase subunit alpha-1 [K01539; EC 7.2.2.13]
* ATP1B3 (112849487): sodium\/potassium-transporting ATPase subunit beta-3 [K01540]
* ATP1B2 (112857117): sodium\/potassium-transporting ATPase subunit beta-2 [K01540]
* ATP1B1 (112863112): sodium\/potassium-transporting ATPase subunit beta-1 [K01540]
* ATP1B4 (112871024): protein ATP1B4 [K01540]
* TRPV6 (112866657): transient receptor potential cation channel subfamily V member 6 [K04975]
* TRPM6 (112868628): transient receptor potential cation channel subfamily M member 6 [K04981; EC 2.7.11.1]
* TRPM7 (112855585): transient receptor potential cation channel subfamily M member 7 [K04982; EC 2.7.11.1]
* CLCN2 (112849923): chloride channel 2 [K05011]
* SLC6A19 (112861714): sodium-dependent neutral amino acid transporter B(0)AT1 [K05334]
* SLC8A3 (112855210): sodium/calcium exchanger 3 isoform X1 [K05849]
* SLC8A1 (112864402): sodium/calcium exchanger 1 isoform X1 [K05849]
* ATP2B4 (112857904): plasma membrane calcium-transporting ATPase 4 isoform X1 [K05850; EC 7.2.2.10]
* ATP2B2 (112858784): plasma membrane calcium-transporting ATPase 2 isoform X1 [K05850; EC 7.2.2.10]
* ATP2B1 (112863605): plasma membrane calcium-transporting ATPase 1 [K05850; EC 7.2.2.10]
* ATP2B3 (112870593): plasma membrane calcium-transporting ATPase 3 isoform X1 [K05850; EC 7.2.2.10]
* ATOX1 (112861017): copper chaperone [K07213]
* CYBRD1 (112871872): plasma membrane ascorbate-dependent reductase [K08370; EC 7.2.1.3]
* VDR (112867517): vitamin D3 receptor [K08539]
* SLC9A3 (112861701): solute carrier family 9 (sodium/hydrogen exchanger), member 3 [K12040]
* FTL (112850691): ferritin light chain [K13625]
* SLC26A3 (112866702): solute carrier family 26 (chloride anion exchanger), member 3 [K14078]
* SLC5A1 (112870248): sodium/glucose cotransporter 1 isoform X1 [K14158]
* 112870436: sodium/glucose cotransporter 1-like [K14158]
* SLC46A1 (112852931): MFS transporter, PCFT/HCP family, solute carrier family 46 (folate transporter), member 1 [K14613]
* SLC34A2 (112858111): sodium-dependent phosphate transport protein 2B [K14683]
* SLC34A1 (112860924): sodium-dependent phosphate transport protein 2A [K14683]
* SLC40A1 (112848520): solute carrier family 40 (iron-regulated transporter), member 1 [K14685]
* SLC31A1 (112849734): solute carrier family 31 (copper transporter), member 1 [K14686]
* SLC30A1 (112857885): solute carrier family 30 (zinc transporter), member 1 [K14688]
* SLC26A6 (112852444): solute carrier family 26 (sulfate anion transporter), member 6 [K14704]
* SLC26A9 (112857733): solute carrier family 26 (sulfate anion transporter), member 9 [K14706]
* SLC39A4 (112859635): solute carrier family 39 (zinc transporter), member 4 [K14710]
* S100G (112871580): protein S100-G [K14734]
* HEPHL1 (112865438): hephaestin [K14735; EC 1.16.3.1]
* HEPH (112870843): hephaestin [K14735; EC 1.16.3.1]
* TF (112849690): serotransferrin-like [K14736]
* 112850510: LOW QUALITY PROTEIN: inhibitor of carbonic anhydrase-like [K14736]
* STEAP1 (112866918): metalloreductase STEAP1 [K14737; EC 1.16.1.-]
* STEAP2 (112866755): metalloreductase STEAP2 [K14738; EC 1.16.1.-]
* 112857206: metallothionein-2 [K14739]
* ATP7B (112860333): P-type Cu+ transporter [K17686; EC 7.2.2.8]
* ATP7A (112870784): P-type Cu+ transporter [K17686; EC 7.2.2.8]
* SLC11A2 (112867196): natural resistance-associated macrophage protein 2 [K21398]
* HMOX2 (112853243): heme oxygenase 2 [K21418; EC 1.14.14.18]

Name of this pathway: Mineral absorption - Puma concolor (puma)
KEGG pathway pcoo04978
Class: Organismal Systems > Digestive system
